rutas metabolicas (PW126067)

Organism: Homo sapiens
Category: Metabolic

Description:
123sdsf

Reactions among these elements:
1. 	 3,5,7,9,11,13,15-Heptaoxo-hexadecanoyl-[acp] <=> 7,9,12-Octaketide intermediate 1; catalysed by ketoreductase 
2. 	 3,5,7,9,11,13,15-Heptaoxo-hexadecanoyl-[acp] <=>  7,9,12-Octaketide intermediate 1; catalysed by ketoreductase 

Compounds and other labels in the diagram:
	 3,5,7,9,11,13,15-Heptaoxo-hexadecanoyl-[acp]; 7,9,12-Octaketide intermediate 1; tRNA(Ala)

References:
PMID 25834228